# Enzyme classification > EC_4 lyases > EC_4 > 4 carbon-sulfur lyase

Organism: Cyanidioschyzon merolae
Source: MapMan bin assignment (Mercator4 X4, Ensembl Plants 39)

Genes assigned to this bin (2):
- CYME_CMH121C (cystathionine beta-lyase)
- CYME_CMS398C (1-aminocyclopropane-1-carboxylate synthase)

Identifier: 50.4.4
Parent bin: Enzyme classification > EC_4 lyases
